EMBL GEMs Maribius pelagius DSM 26893: Anaplerotic Reactions
Organism: Maribius pelagius DSM 26893
5 reactions and 8 genes.
The model file names no subsystems; reactions are grouped by the subsystem or pathway that their identifiers have in BiGG, VMH, KEGG or MetaCyc, so a group may be only a fragment of its pathway.

1. Malate synthase (MALS), EC 2.3.3.9
   Acetyl-CoA + Glyoxylate + H2O => CoA + H+ + L-Malate  (cytosol)
   Genes: WP_091846191.1

2. Malic enzyme (NADP) (ME2), EC 1.1.1.40
   L-Malate + NADP+ => CO2 + NADPH + Pyruvate  (cytosol)
   Genes: WP_091844964.1 or WP_091846228.1

3. Inorganic diphosphatase (PPA), EC 3.6.1.1
   H2O + Diphosphate => H+ + 2 Phosphate  (cytosol)
   Genes: WP_091843316.1 or WP_091845277.1 or WP_091845382.1 or WP_091846248.1

4. Inorganic triphosphatase (PPA2), EC 3.6.1.25
   H2O + Inorganic triphosphate => H+ + Phosphate + Diphosphate  (cytosol)
   Genes: WP_091845277.1 or WP_091845382.1

5. Phosphoenolpyruvate carboxykinase (PPCK), EC 4.1.1.49
   ATP + Oxaloacetate => ADP + CO2 + Phosphoenolpyruvate  (cytosol)
   Genes: WP_091844418.1

Genes: WP_091846191.1, WP_091844964.1, WP_091846228.1, WP_091843316.1, WP_091845277.1, WP_091845382.1, WP_091846248.1, WP_091844418.1